Organism: Amycolatopsis keratiniphila. Proteins placed by automatic annotation (unreviewed entries).

Sub-pathway: (S)-dihydroorotate from bicarbonate
Step 1 of 3: carbamoyl-phosphate synthase (glutamine-hydrolyzing) (EC 6.3.5.5); glutaminase (EC 3.5.1.2). Genes: carA (AORI_2744, R4SYT0)
  hydrogencarbonate + L-glutamine + 2 ATP + H2O = carbamoyl phosphate + L-glutamate + 2 ADP + phosphate + 2 H(+) [RHEA:18633]
  L-glutamine + H2O = L-glutamate + NH4(+) [RHEA:15889]
Step 1 of 3: carbamoyl-phosphate synthase (glutamine-hydrolyzing) (EC 6.3.5.5); carbamoyl-phosphate synthase (ammonia) (EC 6.3.4.16). Genes: carB (AORI_2745, R4T2V2)
  hydrogencarbonate + L-glutamine + 2 ATP + H2O = carbamoyl phosphate + L-glutamate + 2 ADP + phosphate + 2 H(+) [RHEA:18633]
  hydrogencarbonate + NH4(+) + 2 ATP = carbamoyl phosphate + 2 ADP + phosphate + 2 H(+) [RHEA:18029]
Step 2 of 3: aspartate carbamoyltransferase (EC 2.1.3.2). Genes: pyrB (AORI_2741, R4T3S9)
  carbamoyl phosphate + L-aspartate = N-carbamoyl-L-aspartate + phosphate + H(+) [RHEA:20013]
Step 3 of 3: dihydroorotase (EC 3.5.2.3). Genes: pyrC (AORI_2742, R4SP65)
  (S)-dihydroorotate + H2O = N-carbamoyl-L-aspartate + H(+) [RHEA:24296]

Sub-pathway: orotate from (S)-dihydroorotate (quinone route)
Step 1 of 1: dihydroorotate dehydrogenase (quinone) (EC 1.3.5.2). Genes: pyrD (AORI_2273, R4SXJ3)
  (S)-dihydroorotate + a quinone = orotate + a quinol [RHEA:30187]

Sub-pathway: UMP from orotate
Step 1 of 2: orotate phosphoribosyltransferase (EC 2.4.2.10). Genes: pyrE (AORI_7884, R4T6N8)
  orotidine 5'-phosphate + diphosphate = orotate + 5-phospho-alpha-D-ribose 1-diphosphate [RHEA:10380]
Step 2 of 2: orotidine-5'-phosphate decarboxylase (EC 4.1.1.23). Genes: pyrF (AORI_2746, R4T3T5)
  orotidine 5'-phosphate + H(+) = UMP + CO2 [RHEA:11596]

Not placed at a step:
Other members. Genes: pyrB (AORI_1890, R4T1D1)

Pathway: UMP biosynthesis via de novo pathway (pyrimidine metabolism) in Amycolatopsis keratiniphila.
